Ap4s1
Organism: Mus musculus (translated from human by orthology)
Identifier: Q9WVL1
Protein name: AP-4 complex subunit sigma-1

Regulation collected from pathway and interaction resources:
1. Ar (Androgen receptor) regulates transcription of Ap4s1 [HTRIdb; PMID 20610535]
2. Binding partners, no direction known: Ap4e1 [HINT, Lit-BM-17; PMID 10436028, 26496610, 33961781]